Organism: Physcomitrium patens
Source: MapMan bin assignment (MapMan store resource 542)

Component BRD (2):
pp3c27_6220v3.1, pp3c5_1040v3.1

Component BCL7B (2):
pp3c26_8600v3.1, pp3c13_4310v3.1

Component BRIP (2):
pp3c11_2710v3.1, pp3c7_21240v3.1

MapMan bin: Chromatin organisation > nucleosome remodeling > SWI/SNF chromatin remodeling complexes > BAF-type modules
Identifier: 12.4.1.2
Parent bin: Chromatin organisation > nucleosome remodeling > SWI/SNF chromatin remodeling complexes
Child terms with annotated genes: Chromatin organisation > nucleosome remodeling > SWI/SNF chromatin remodeling complexes > BAF-type modules > component BRD (2); Chromatin organisation > nucleosome remodeling > SWI/SNF chromatin remodeling complexes > BAF-type modules > component BCL7B (2); Chromatin organisation > nucleosome remodeling > SWI/SNF chromatin remodeling complexes > BAF-type modules > component BRIP (2)
